One subsystem of EMBL GEMs Vulcanibacillus modesticaldus BR, a genome-scale metabolic model of Vulcanibacillus modesticaldus BR: 3 reactions.
The model file names no subsystems; reactions are grouped by the subsystem or pathway that their identifiers have in BiGG, VMH, KEGG or MetaCyc, so a group may be only a fragment of its pathway.

1. Glutamate dehydrogenase (NAD), EC 1.4.1.3
   L-Glutamate + H2O + NAD+ ⇌ 2-Oxoglutarate + 2 H+ + NADH + Ammonia  (cytosol)

2. Nitrite Reductase (Ubiquinole-8, periplasm)
   3 Ubiquinol-8 [cytosol] + 2 H+ [periplasm] + Nitrite [periplasm] → 3 Ubiquinone-8 [cytosol] + 2 H2O [periplasm] + Ammonium [periplasm]

3. Nitrite Reductase (Menaquinole-8, periplasm)
   3 Menaquinol 8 [cytosol] + 2 H+ [periplasm] + Nitrite [periplasm] → 3 Menaquinone 8 [cytosol] + 2 H2O [periplasm] + Ammonium [periplasm]

Subsystem: Nitrogen metabolism